ZBTB34: predicted functional interactions
Reactome functional interaction network. Organism: Homo sapiens.

ZBTB34 has a predicted functional interaction (classifier score) with BACH2 (0.93), HIC2 (0.93), KLF16 (0.93), MAFG (0.91), SNAI3 (0.89), ZBTB10 (0.93), ZBTB2 (0.89), ZBTB26 (0.97), ZBTB37 (0.96), ZBTB4 (0.89), ZBTB45 (0.93), ZBTB5 (0.93), ZBTB6 (0.91), ZBTB8A (0.93), ZNF134 (0.89), ZNF263 (0.89), ZNF469 (0.89), ZNF668 (0.93), ZNF8 (0.90), ZNF91 (0.89).